Pathway: Teichoic acid biosynthesis - Acidihalobacter prosperus
KEGG pathway aprs00552
Organism: Acidihalobacter prosperus (Prokaryotes > Bacteria > other Gammaproteobacteria > Acidihalobacter)
Derived from the reference map by orthology, which does not show that the pathway is active here.
Class: Metabolism > Glycan biosynthesis and metabolism

Reactions
* di-trans,poly-cis-Undecaprenyl diphosphate => di-trans,poly-cis-Undecaprenyl phosphate. di-trans,poly-cis-Undecaprenyl diphosphate + H2O <=> di-trans,poly-cis-Undecaprenyl phosphate + Orthophosphate (R05627, EC 3.6.1.27). Catalysed by undecaprenyl-diphosphatase: BI364_14080, BI364_02410; undecaprenyl-diphosphatase: BI364_03350.
* UDP-D-glucose + 1,2-Diacyl-sn-glycerol => alpha-Glc-DAG. UDP-D-glucose + 1,2-Diacyl-sn-glycerol <=> UDP + alpha-Glc-DAG (R12902, EC 2.4.1.337). Catalysed by 1,2-diacylglycerol 3-alpha-glucosyltransferase: BI364_11120.
